Translation factors in Chryseobacterium indologenes AA5

Genome GCF_002025665.1 (Bacteroidota); 12 of 21 orthologous groups present.

- SUI1, Translation initiation factor 1 (eIF-1/SUI1) (COG0023): BUE84_RS09550 (WP_034696743.1, 107 aa)
- TufA, Translation elongation factor EF-Tu, a GTPase (COG0050): BUE84_RS20310 (WP_034693176.1, 395 aa)
- Pth, Peptidyl-tRNA hydrolase (COG0193; EC 3.1.1.29): BUE84_RS00915 (WP_079240138.1, 187 aa)
  an N-acyl-L-alpha-aminoacyl-tRNA + H2O = an N-acyl-L-amino acid + a tRNA + H(+)
- PrfA, Protein chain release factor RF1 (COG0216): BUE84_RS22095 (WP_034692695.1, 361 aa)
- Efp, Translation elongation factor P (EF-P)/translation initiation factor 5A (eIF-5A) (COG0231): BUE84_RS18070 (WP_079242903.1, 187 aa)
- Tsf, Translation elongation factor EF-Ts (COG0264): BUE84_RS21015 (WP_034692936.1, 274 aa)
- InfC, Translation initiation factor IF-3 (COG0290): BUE84_RS10610 (WP_027372223.1, 166 aa)
- InfA, Translation initiation factor IF-1 (COG0361): BUE84_RS01680 (WP_027381317.1, 71 aa)
- FusA, Translation elongation factor EF-G, a GTPase (COG0480): BUE84_RS01505 (WP_079240231.1, 705 aa), BUE84_RS03525 (WP_238594353.1, 688 aa)
- InfB, Translation initiation factor IF-2, a GTPase (COG0532): BUE84_RS01110 (WP_079240171.1, 994 aa)
- PrfB, Protein chain release factor PrfB (COG1186): BUE84_RS06805 (WP_079240982.1, 370 aa), BUE84_RS19660 (WP_079243160.1, 130 aa), BUE84_RS22055 (WP_079243512.1, 232 aa)
- PrfC, Peptide chain release factor RF-3 (COG4108): BUE84_RS07025 (WP_047432424.1, 531 aa)
Not found in this genome: SUI2 (COG1093), GCD2 (COG1184), eRF1 (COG1503), GCD7 (COG1601), TIF6 (COG1976), EFB1 (COG2092), SelB (COG3276), TEF1 (COG5256), GCD11 (COG5257)
